Chorismate biosynthesis in Paenibacillus aquistagni

Class: Metabolic intermediate biosynthesis. Proteins placed by automatic annotation (unreviewed entries).

Sub-pathway: chorismate from D-erythrose 4-phosphate and phosphoenolpyruvate
Step 2 of 7: 3-dehydroquinate synthase (EC 4.2.3.4). Genes: aroB (SAMN06295960_1537, A0A1X7JG93)
  7-phospho-2-dehydro-3-deoxy-D-arabino-heptonate = 3-dehydroquinate + phosphate [RHEA:21968]
Step 3 of 7: 3-dehydroquinate dehydratase (EC 4.2.1.10). Genes: aroQ (SAMN06295960_1668, A0A1X7JJU9)
  3-dehydroquinate = 3-dehydroshikimate + H2O [RHEA:21096]
Step 4 of 7: shikimate dehydrogenase (NADP(+)) (EC 1.1.1.25). Genes: aroE (SAMN06295960_0291, A0A1X7IBC4)
  shikimate + NADP(+) = 3-dehydroshikimate + NADPH + H(+) [RHEA:17737]
Step 5 of 7: shikimate kinase (EC 2.7.1.71). Genes: aroK (SAMN06295960_0461, A0A1X7IH24)
  shikimate + ATP = 3-phosphoshikimate + ADP + H(+) [RHEA:13121]
Step 6 of 7: 3-phosphoshikimate 1-carboxyvinyltransferase (EC 2.5.1.19). Genes: aroA (SAMN06295960_0463, A0A1X7IHC6)
  3-phosphoshikimate + phosphoenolpyruvate = 5-O-(1-carboxyvinyl)-3-phosphoshikimate + phosphate [RHEA:21256]
Step 7 of 7: chorismate synthase (EC 4.2.3.5). Genes: aroC (SAMN06295960_1538, A0A1X7JFF6)
  5-O-(1-carboxyvinyl)-3-phosphoshikimate = chorismate + phosphate [RHEA:21020]
